Tetrahydrofolate biosynthesis in Chloropicon primus

Class: Cofactor biosynthesis. Proteins placed by automatic annotation (unreviewed entries).

Sub-pathway: 2-amino-4-hydroxy-6-hydroxymethyl-7,8-dihydropteridine diphosphate from 7,8-dihydroneopterin triphosphate
Step 3 of 4: dihydroneopterin aldolase (EC 4.1.2.25). Genes: A3770_01p04820 (A0A5B8MCY3)
  7,8-dihydroneopterin = 6-hydroxymethyl-7,8-dihydropterin + glycolaldehyde [RHEA:10540]

Sub-pathway: 4-aminobenzoate from chorismate
Step 1 of 2: aminodeoxychorismate synthase (EC 2.6.1.85). Genes: A3770_02p14130 (A0A5B8MGT4)
  chorismate + L-glutamine = 4-amino-4-deoxychorismate + L-glutamate [RHEA:11672]

Sub-pathway: 7,8-dihydrofolate from 2-amino-4-hydroxy-6-hydroxymethyl-7,8-dihydropteridine diphosphate and 4-aminobenzoate
Step 1 of 2: dihydropteroate synthase (EC 2.5.1.15); 2-amino-4-hydroxy-6-hydroxymethyldihydropteridine diphosphokinase (EC 2.7.6.3). Genes: A3770_08p52030 (A0A5B8MST4)
  (7,8-dihydropterin-6-yl)methyl diphosphate + 4-aminobenzoate = 7,8-dihydropteroate + diphosphate [RHEA:19949]
  6-hydroxymethyl-7,8-dihydropterin + ATP = (7,8-dihydropterin-6-yl)methyl diphosphate + AMP + H(+) [RHEA:11412]

Sub-pathway: 5,6,7,8-tetrahydrofolate from 7,8-dihydrofolate
Step 1 of 1: dihydrofolate reductase (EC 1.5.1.3); thymidylate synthase (EC 2.1.1.45). Genes: A3770_01p03530 (A0A5B8MDW6)
  (6S)-5,6,7,8-tetrahydrofolate + NADP(+) = 7,8-dihydrofolate + NADPH + H(+) [RHEA:15009]
  dUMP + (6R)-5,10-methylene-5,6,7,8-tetrahydrofolate = 7,8-dihydrofolate + dTMP [RHEA:12104]
